RNA biosynthesis > RNA polymerase II-dependent transcription > transcription co-activation > SAGA complex > SPT recruitment module > component SPT20/ADA5
Oryza sativa ssp. indica, MapMan bin assignment (PLAZA 5.0)

Identifier: 15.3.4.3.3.3
Parent bin: RNA biosynthesis > RNA polymerase II-dependent transcription > transcription co-activation > SAGA complex > SPT recruitment module

Genes assigned to this bin (2):
- OsR498G1018629100.01
- OsR498G0100057000.01
